MapMan bin: Cellular respiration > oxidative phosphorylation > cytochrome c oxidase complex > accessory assembly components > metallochaperone component HCC/SCO1
Species: Prasinoderma coloniale
Database: MapMan bin assignment (PLAZA 5.0)
Identifier: 2.4.5.2.9
Parent bin: Cellular respiration > oxidative phosphorylation > cytochrome c oxidase complex > accessory assembly components

Genes assigned to this bin (1):
- PRCOL_00006689
